Urea cycle in Niveispirillum cyanobacteriorum

Class: Nitrogen metabolism. Proteins placed by automatic annotation (unreviewed entries).

Sub-pathway: L-ornithine and urea from L-arginine
Step 1 of 1: arginase (EC 3.5.3.1). Genes: C0V82_21695 (A0A2K9NIW1)
  L-arginine + H2O = urea + L-ornithine [RHEA:20569]
